5-phospho-alpha-D-ribose 1-diphosphate biosynthesis in Streptomyces chromofuscus

Class: Metabolic intermediate biosynthesis. Proteins placed by automatic annotation (unreviewed entries).

Sub-pathway: 5-phospho-alpha-D-ribose 1-diphosphate from D-ribose 5-phosphate (route I)
Step 1 of 1: ribose-phosphate diphosphokinase (EC 2.7.6.1). Genes: prs (IPT68_15180, A0A7M2TED2)
  D-ribose 5-phosphate + ATP = 5-phospho-alpha-D-ribose 1-diphosphate + AMP + H(+) [RHEA:15609]
